# Slc39a7
Organism: Mus musculus (translated from human by orthology)
Evidence: text mining, prediction, high-throughput screens or automatic expansion of pathway diagrams; not curated as such by hand
Identifier: Q31125
Protein name: Zinc transporter SLC39A7

Text-mined or predicted regulation:
Csnk1e acts on Slc39a7 [NetworKIN; PMID 17570479]
Csnk2a2 (Casein kinase II subunit alpha') acts on Slc39a7 [NetworKIN; PMID 17570479]
Transcription factors without a cited paper, each regulates transcription of Slc39a7: Brca1, Nr3c1, Nrf1, Rxra, Yy1, Zbtb33 [ENCODE-proximal]; Ctcf, Esr1, Ets1, Znf263 [PAZAR, DoRothEA confidence D]
Phosphorylation at Ser277 by Csnk1e [KEA; PMID 17570479]; Csnk2a2 [KEA; PMID 17570479]